Organism: Paracoccus contaminans. Proteins placed by automatic annotation (unreviewed entries).

Sub-pathway: 2-oxobutanoate from L-threonine
Step 1 of 1: threonine ammonia-lyase (EC 4.3.1.19). Genes: ilvA (B0A89_03530, A0A1W6CVL4)
  L-threonine = 2-oxobutanoate + NH4(+) [RHEA:22108]

Sub-pathway: 2-oxobutanoate from pyruvate
Step 1 of 3: (R)-citramalate synthase (EC 2.3.3.21). Genes: B0A89_00670 (A0A1W6CU70)
  pyruvate + acetyl-CoA + H2O = (3R)-citramalate + CoA + H(+) [RHEA:19045]

Sub-pathway: L-isoleucine from 2-oxobutanoate
Step 1 of 4: acetolactate synthase (EC 2.2.1.6). Genes: B0A89_11335 (A0A1W6CZ37), B0A89_11345 (A0A1W6CZ40)
  2 pyruvate + H(+) = (2S)-2-acetolactate + CO2 [RHEA:25249]
Step 2 of 4: ketol-acid reductoisomerase (NADP(+)) (EC 1.1.1.86); ketol-acid reductoisomerase [NAD(P)(+)] (EC 1.1.1.383). Genes: ilvC (B0A89_07115, A0A1W6CX43)
  (2R)-2,3-dihydroxy-3-methylbutanoate + NADP(+) = (2S)-2-acetolactate + NADPH + H(+) [RHEA:22068]
  (2R,3R)-2,3-dihydroxy-3-methylpentanoate + NADP(+) = (S)-2-ethyl-2-hydroxy-3-oxobutanoate + NADPH + H(+) [RHEA:13493]
Step 3 of 4: dihydroxy-acid dehydratase (EC 4.2.1.9). Genes: ilvD (B0A89_03115, A0A1W6CV86)
  (2R,3R)-2,3-dihydroxy-3-methylpentanoate = (S)-3-methyl-2-oxopentanoate + H2O [RHEA:27694]
  (2R)-2,3-dihydroxy-3-methylbutanoate = 3-methyl-2-oxobutanoate + H2O [RHEA:24809]
Step 4 of 4: branched-chain-amino-acid transaminase (EC 2.6.1.42). Genes: ilvE (B0A89_03575, A0A1W6CVG0)
  L-isoleucine + 2-oxoglutarate = (S)-3-methyl-2-oxopentanoate + L-glutamate [RHEA:24801]
  L-valine + 2-oxoglutarate = 3-methyl-2-oxobutanoate + L-glutamate [RHEA:24813]
  L-leucine + 2-oxoglutarate = 4-methyl-2-oxopentanoate + L-glutamate [RHEA:18321]

Pathway: L-isoleucine biosynthesis (amino-acid biosynthesis) in Paracoccus contaminans.
